Alternate Carbon Metabolism in Thauera chlorobenzoica 3CB1
Subsystem of EMBL GEMs Thauera chlorobenzoica 3CB1, a genome-scale metabolic model of Thauera chlorobenzoica 3CB1. It holds 51 reactions and 56 genes.
The model file names no subsystems; reactions are grouped by the subsystem or pathway that their identifiers have in BiGG, VMH, KEGG or MetaCyc, so a group may be only a fragment of its pathway.

1. S-Propane-1,2-diol facilitated transport (12PPDt)
   (S)-Propane-1,2-diol [extracellular space] <-> (S)-Propane-1,2-diol [cytosol]

2. Lacaldehyde reductase (S-propane-1,2-diol forming) (LCARS), EC 1.1.1.77
   H+ + L-Lactaldehyde + NADH <-> (S)-Propane-1,2-diol + NAD+  (cytosol)
   Genes: WP_075149112.1 or WP_075149113.1

3. Arabinose-5-phosphate isomerase (A5PISO), EC 5.3.1.13
   D-Ribulose 5-phosphate <-> D-Arabinose 5-phosphate  (cytosol)
   Genes: WP_075147091.1

4. N-acetylmuramate 6-phosphate hydrolase (ACM6PH), EC 4.2.1.126
   N-acetylmuramate 6-phosphate + H2O -> N-Acetyl-D-glucosamine 6-phosphate + D-Lactate  (cytosol)

5. Alcohol dehydrogenase (methanol) (ALCD1), EC 1.1.1.244
   Methanol + NAD+ <-> Formaldehyde + H+ + NADH  (cytosol)
   Genes: WP_075149113.1

6. Alcohol dehydrogenase (glycerol) (ALCD19), EC 1.1.1.72
   D-Glyceraldehyde + H+ + NADH <-> Glycerol + NAD+  (cytosol)
   Genes: WP_075147240.1 or WP_075149113.1

7. Alcohol dehydrogenase (butanol) (ALCD4), EC 1.1.1, 1.1.1.-
   NAD+ + Butanol <-> Butanal + H+ + NADH  (cytosol)
   Genes: WP_075149113.1

8. Aldehyde dehydrogenase (butanal, NAD) (ALDD4)
   Butanal + H2O + NAD+ -> Butyrate (n-C4:0) + 2 H+ + NADH  (cytosol)
   Genes: WP_075148383.1

9. Aldehyde dehydrogenase (phenylacetaldehyde, NAD) (ALDD19xr), EC 1.2.1.5
   H2O + NAD+ + Phenylacetaldehyde <-> 2 H+ + NADH + Phenylacetic acid  (cytosol)
   Genes: WP_075148383.1

10. Phenylacetate-CoA ligase (PACCOAL), EC 6.2.1.30
   ATP + CoA + Phenylacetic acid -> AMP + Phenylacetyl-CoA + Diphosphate  (cytosol)
   Genes: WP_075149688.1

11. Ring 1,2-phenylacetyl-CoA epoxidase (NADPH) (PACCOAE)
   H+ + NADPH + O2 + Phenylacetyl-CoA -> H2O + NADP+ + Ring 1,2-epoxyphenylacetyl-CoA  (cytosol)

12. Ring 1,2-epoxyphenylacetyl-CoA isomerase (oxepin-CoA forming) (REPHACCOAI)
   Ring 1,2-epoxyphenylacetyl-CoA <-> 2-oxepin-2(3H)-ylideneacetyl-CoA  (cytosol)
   Genes: WP_075148363.1

13. Oxepin-CoA hydrolase/ 3-oxo-5,6-dehydrosuberyl-CoA semialdehyde dehydrogenase (NADP+) (OXCOAHDH)
   2-oxepin-2(3H)-ylideneacetyl-CoA + 2 H2O + NADP+ -> 3-oxo-5,6-dehydrosuberyl-CoA + 2 H+ + NADPH  (cytosol)
   Genes: WP_075147513.1

14. 3-oxo-5,6-dehydrosuberyl-CoA thiolase (OXDHCOAT), EC 2.3.1.223
   3-oxo-5,6-dehydrosuberyl-CoA + CoA -> 2,3-dehydroadipyl-CoA + Acetyl-CoA  (cytosol)
   Genes: WP_075148363.1 and WP_075148371.1

15. 2,3-dehydroadipyl-CoA hydratase (DHACOAH), EC 4.2.1.17
   2,3-dehydroadipyl-CoA + H2O <-> (3S)-3-Hydroxyadipyl-CoA  (cytosol)
   Genes: WP_075148172.1 or WP_075148494.1 or WP_075149098.1 or WP_083945164.1

16. 3-hydroxyadipyl-CoA dehydrogenase (NAD+) (HADPCOADH3), EC 1.1.1.35
   (3S)-3-Hydroxyadipyl-CoA + NAD+ <-> H+ + NADH + 3-Oxoadipyl-CoA  (cytosol)
   Genes: WP_075149454.1

17. Aldehyde dehydrogenase (acetaldehyde, NAD) (ALDD2x), EC 1.2.1.5
   Acetaldehyde + H2O + NAD+ -> Acetate + 2 H+ + NADH  (cytosol)
   Genes: WP_075147582.1 or WP_075148383.1 or WP_075149599.1

18. Aldehyde dehydrogenase (acetaldehyde, NADP) (ALDD2y), EC 1.2.1.5
   Acetaldehyde + H2O + NADP+ -> Acetate + 2 H+ + NADPH  (cytosol)
   Genes: WP_075149599.1

19. Aldehyde dehydrogenase (propanal, NADP) (ALDD3y)
   H2O + NADP+ + Propanal -> 2 H+ + NADPH + Propionate (n-C3:0)  (cytosol)
   Genes: WP_075149599.1

20. Acetate-CoA ligase (ADP-forming) (ACCOAL), EC 6.2.1.13
   ATP + CoA + Propionate (n-C3:0) -> ADP + Phosphate + Propanoyl-CoA  (cytosol)
   Genes: WP_075147921.1 or WP_075148150.1

21. Pyruvate synthase (POR3b)
   2-Oxobutanoate + CoA + Ferredoxin (oxidized form 4:2) <-> CO2 + H+ + Propanoyl-CoA + Ferredoxin (reduced form 4:2)  (cytosol)

22. 4-methyl-2-oxopentaoate dehydrogenase (ferredoxin) (VOR1b)
   4-Methyl-2-oxopentanoate + CoA + Ferredoxin (oxidized form 4:2) <-> CO2 + H+ + Isovaleryl-CoA + Ferredoxin (reduced form 4:2)  (cytosol)

23. 3-methyl-2-oxopentanoate dehydrogenase (ferredoxin) (VOR3b)
   (S)-3-Methyl-2-oxopentanoate + CoA + Ferredoxin (oxidized form 4:2) <-> CO2 + H+ + 2-Methylbutanoyl-CoA + Ferredoxin (reduced form 4:2)  (cytosol)

24. 3-oxoacid CoA-transferase (Succinyl-CoA: 3-methylbutanoate) (OCOAT2r)
   Succinyl-CoA + 3-Methylbutanoic acid <-> Succinate + Isovaleryl-CoA  (cytosol)
   Genes: WP_083945268.1

25. Phosphate acetyltransferase (PTA2), EC 2.3.1.8
   Phosphate + Propanoyl-CoA -> CoA + Propanoyl phosphate  (cytosol)

26. Propionate kinase (PPAKr), EC 2.7.2.15
   ADP + Propanoyl phosphate <-> ATP + Propionate (n-C3:0)  (cytosol)
   Genes: WP_075147222.1

27. L-fucose isomerase (ARABDI), EC 5.3.1.3
   D Arabinose <-> D-Ribulose  (cytosol)
   Genes: WP_075148963.1

28. 3,5-cyclic-nucleotide phosphodiesterase (CDGUNPD)
   H2O + Cyclic diguanosine monophosphate -> H+ + 5-Phosphoguanylyl(3->5)guanosine  (cytosol)
   Genes: WP_075146976.1 or WP_075147461.1 or WP_075147784.1 or WP_075147848.1 or WP_075148678.1 or WP_075149108.1 or WP_075149161.1 or WP_083945210.1 or WP_083945248.1

29. Fatty acid oxidation (Butanoyl-CoA ) (FAO4)
   Butanoyl-CoA + FAD + H2O + NAD+ -> Acetoacetyl-CoA + FADH2 + H+ + NADH  (cytosol)
   Genes: WP_075147173.1 and WP_075148172.1

30. Formyl-CoA Transferase (FORCT), EC 2.8.3.16
   Formyl-CoA + Oxalate <-> Formate + Oxalyl-CoA  (cytosol)
   Genes: WP_075147904.1 or WP_075148183.1

31. Glycerol-3-phosphate dehydrogenase (NADP) (G3PD2), EC 1.1.1.94
   Glycerol 3-phosphate + NADP+ <-> Dihydroxyacetone phosphate + H+ + NADPH  (cytosol)
   Genes: WP_075149370.1

32. Hydroxypyruvate isomerase (HPYRI), EC 5.3.1.22
   Hydroxypyruvate <-> 2-Hydroxy-3-oxopropanoate  (cytosol)
   Genes: WP_075147006.1

33. Tartronate semialdehyde reductase (TRSARr), EC 1.1.1.60
   2-Hydroxy-3-oxopropanoate + H+ + NADH <-> (R)-Glycerate + NAD+  (cytosol)
   Genes: WP_075148102.1 or WP_075148103.1

34. Lactaldehyde dehydrogenase (LCADi), EC 1.2.1.22
   H2O + L-Lactaldehyde + NAD+ -> 2 H+ + L-Lactate + NADH  (cytosol)
   Genes: WP_075147240.1 or WP_075148383.1 or WP_075149599.1

35. 2-methylcitrate dehydratase (MCITD), EC 4.2.1.79
   2-Methylcitrate -> Cis-2-Methylaconitate + H2O  (cytosol)

36. 2-methylisocitrate dehydratase (MICITDr), EC 4.2.1.99
   Cis-2-Methylaconitate + H2O <-> Methylisocitrate  (cytosol)
   Genes: WP_075148541.1 or WP_075148542.1

37. Methylmalonyl-CoA mutase (MMM)
   Succinyl-CoA -> (S)-Methylmalonyl-CoA  (cytosol)
   Genes: WP_075148021.1

38. Methylmalonyl-CoA decarboxylase (MMCD), EC 4.1.1.9
   H+ + (S)-Methylmalonyl-CoA -> CO2 + Propanoyl-CoA  (cytosol)

39. Methylmalonyl-CoA epimerase (MME), EC 5.1.99.1
   (R)-Methylmalonyl-CoA <-> (S)-Methylmalonyl-CoA  (cytosol)
   Genes: WP_075147902.1 or WP_075148026.1

40. Methylmalonyl-CoA mutase (MMM2), EC 5.4.99.2
   Succinyl-CoA -> (R)-Methylmalonyl-CoA  (cytosol)
   Genes: WP_075148021.1 or (WP_075148187.1 and WP_083945208.1)

41. Phosphoglycolate phosphatase (PGLYCP), EC 3.1.3.18
   2-Phosphoglycolate + H2O -> Glycolate + Phosphate  (cytosol)
   Genes: WP_075147128.1 or WP_075148619.1

42. Glycolate oxidase (GLYCTO2)
   Glycolate + Ubiquinone-8 -> Glyoxylate + Ubiquinol-8  (cytosol)
   Genes: (WP_075148156.1 and WP_075148157.1) or (WP_075148156.1 and WP_075148157.1 and WP_075148158.1)

43. Glycolate oxidase (GLYCTO3)
   Glycolate + Menaquinone 8 -> Glyoxylate + Menaquinol 8  (cytosol)
   Genes: (WP_075148156.1 and WP_075148157.1) or (WP_075148156.1 and WP_075148157.1 and WP_075148158.1)

44. Glycolate oxidase (GLYCTO4)
   2-Demethylmenaquinone 8 + Glycolate -> 2-Demethylmenaquinol 8 + Glyoxylate  (cytosol)
   Genes: (WP_075148156.1 and WP_075148157.1) or (WP_075148156.1 and WP_075148157.1 and WP_075148158.1)

45. Phosphomannomutase (PMANM), EC 5.4.2.8
   D-Mannose 1-phosphate <-> D-Mannose 6-phosphate  (cytosol)
   Genes: WP_075149341.1

46. Mannose-6-phosphate isomerase (MAN6PI), EC 5.3.1.8
   D-Mannose 6-phosphate <-> D-Fructose 6-phosphate  (cytosol)
   Genes: WP_075147602.1

47. Mannose 6-phosphate phosphatase (MN6PP)
   H2O + D-Mannose 6-phosphate -> D-Mannose + Phosphate  (cytosol)
   Genes: WP_075147916.1

48. Hexokinase (D-mannose:ATP) (HEX4), EC 2.7.1.7
   ATP + D-Mannose -> ADP + H+ + D-Mannose 6-phosphate  (cytosol)

49. Trehalose-phosphatase (TRE6PP), EC 3.1.3.12
   H2O + Alpha,alpha'-Trehalose 6-phosphate -> Phosphate + Trehalose  (cytosol)
   Genes: WP_075147222.1

50. Alpha,alpha-trehalase (TREH), EC 3.2.1.28
   H2O + Trehalose -> 2 D-Glucose  (cytosol)

51. UDPglucose 4-epimerase (UDPG4E), EC 5.1.3.2
   UDPglucose <-> UDPgalactose  (cytosol)
   Genes: WP_075147343.1 or WP_075147596.1 or WP_075147598.1 or WP_075148088.1